One subsystem of modelBCMVA (27410/27410-2020-group-project-group-7_vibrio-natriegens), a genome-scale metabolic model of Vibrio natriegens NBRC 15636 = ATCC 14048 = DSM 759: 6 reactions and 3 genes.
The model file names no subsystems; reactions are grouped by the subsystem or pathway that their identifiers have in BiGG, VMH, KEGG or MetaCyc, so a group may be only a fragment of its pathway.

- Acetyl-CoA + Decanoyl CoA <-> 3-Oxododecanoyl-CoA + CoA in the cytosol. Acetyl CoA C acyltransferase  decanoyl CoA (EC 2.3.1.16), no gene assigned.
- Acetyl-CoA + Dodecanoyl CoA n C120CoA <-> 3-Oxotetradecanoyl-CoA + CoA in the cytosol. Acetyl CoA C acyltransferase  dodecanoyl CoA, no gene assigned.
- O2 + 2 2-Methylbutanoyl-CoA -> 2 H2O + 2 Trans-2-Methylbut-2-enoyl-CoA in the cytosol. Acyl CoA dehydrogenase  2 methylbutnoyl CoA (EC 1.3.99.2), encoded by WP_020333787.1.
- NAD+ + Decanoyl CoA <-> Trans-Dec-2-enoyl-CoA + H+ + NADH in the cytosol. Acyl CoA dehydrogenase  decanoyl CoA (EC 1.1.1, 1.3.99.3), encoded by WP_020336012.1.
- NAD+ + Dodecanoyl CoA n C120CoA <-> H+ + NADH + Trans Dodec 2 enoyl CoA in the cytosol. Acyl CoA dehydrogenase  dodecanoyl CoA, encoded by WP_020336012.1.
- Acetyl-CoA + 17 H+ + 6 Malonyl-CoA + 12 NADPH -> 6 CO2 + 7 CoA + 5 H2O + 12 NADP+ + Tetradecanoate (n-C14:0) in the cytosol. B-ketoacyl synthetase (n-C14:0) (EC 2.3.1.41), encoded by WP_020334842.1.

Genes: WP_020333787.1, WP_020336012.1, WP_020334842.1

Subsystem: Lipids